# Vesicle trafficking > post-Golgi trafficking > vacuolar protein sorting > lytic vacuole sorting receptor (VSR)

Organism: Daucus carota
Source: MapMan bin assignment (PLAZA 5.0)

Genes assigned to this bin (10):
DCAR_001688, DCAR_003747, DCAR_003748, DCAR_004348, DCAR_015336, DCAR_021954, DCAR_023973, DCAR_026435, DCAR_028733, DCAR_028923

Identifier: 22.3.3.1
Parent bin: Vesicle trafficking > post-Golgi trafficking > vacuolar protein sorting
